Taurine and hypotaurine metabolism - Etheostoma spectabile (orangethroat darter)
KEGG pathway esp00430
Organism: Etheostoma spectabile (orangethroat darter) (Eukaryotes > Animals > Fishes > other Teleostei)
Genes are placed on KEGG's reference pathway by orthology. The organism may not use every step.
Class: Metabolism > Metabolism of other amino acids

Reactions
  L-Cysteine => 3-Sulfino-L-alanine. L-Cysteine + Oxygen <=> 3-Sulfino-L-alanine (R00893, EC 1.13.11.20). Catalysed by cysteine dioxygenase: cdo1 (116689211).
  L-Cysteate => Taurine. L-Cysteate <=> Taurine + CO2 (R01682, EC 4.1.1.15, 4.1.1.29). Catalysed by glutamate decarboxylase: gad2 (116671891), gad1 (116697616), 116698757, gad3 (116699645); sulfinoalanine decarboxylase / aspartate 1-decarboxylase: csad (116692282).
  Taurine => 5-L-Glutamyl-taurine. (5-L-Glutamyl)-peptide + Taurine <=> Peptide + 5-L-Glutamyl-taurine (R01687, EC 2.3.2.2). Catalysed by gamma-glutamyltranspeptidase / glutathione hydrolase: 116687619, ggt7 (116692252), 116695168; gamma-glutamyltranspeptidase / glutathione hydrolase / leukotriene-C4 hydrolase: ggt1a (116690083), ggt5a (116690084).
  Taurine => Taurocholate. Choloyl-CoA + Taurine <=> CoA + Taurocholate (R03720, EC 2.3.1.65). Catalysed by bile acid-CoA:amino acid N-acyltransferase: 116688512.
  3-Sulfino-L-alanine => Hypotaurine. 3-Sulfino-L-alanine <=> Hypotaurine + CO2 (R02466, EC 4.1.1.15, 4.1.1.29). Catalysed by glutamate decarboxylase: gad2, gad1, 116698757, gad3; sulfinoalanine decarboxylase / aspartate 1-decarboxylase: csad.
  Hypotaurine => Taurine. Hypotaurine + NADPH + H+ + Oxygen <=> Taurine + NADP+ + H2O (R12959, EC 1.8.1.-). Catalysed by dimethylaniline monooxygenase (N-oxide forming) / hypotaurine monooxygenase: 116695936, 116695937.
  Cysteamine => Hypotaurine. Cysteamine + Oxygen <=> Hypotaurine (R02467, EC 1.13.11.19). Catalysed by cysteamine dioxygenase: adoa (116671545), 116679137.
